A KEGG organism pathway
Organism: Neodiprion fabricii (Eukaryotes > Animals > Insects > Hymenoptera)
Genes are placed on KEGG's reference pathway by orthology. The organism may not use every step.

## Reactions
- Lc3Cer => Lc4Cer. UDP-D-galactose + Lc3Cer <=> UDP + Lc4Cer (R06006, EC 2.4.1.86). Catalysed by beta-1,3-galactosyltransferase 1: 124174651.
- Lc4Cer => IV2Fuc-Lc4Cer. GDP-L-fucose + Lc4Cer <=> GDP + IV2Fuc-Lc4Cer (R06156, EC 2.4.1.69). Catalysed by galactoside 2-L-fucosyltransferase 1/2: 124184711.
- (Gal)3 (Glc)1 (GlcNAc)1 (Cer)1 => Type IB glycolipid. GDP-L-fucose + G00038 <=> GDP + Type IB glycolipid (R06170, EC 2.4.1.69). Catalysed by galactoside 2-L-fucosyltransferase 1/2: 124184711.
- nLc6Cer => VI2Fuc-nLc6. GDP-L-fucose + nLc6Cer <=> GDP + VI2Fuc-nLc6 (R06035, EC 2.4.1.69). Catalysed by galactoside 2-L-fucosyltransferase 1/2: 124184711.
- VI2Fuc-nLc6 => (Gal)3 (Glc)1 (GlcNAc)2 (LFuc)2 (Cer)1. GDP-L-fucose + VI2Fuc-nLc6 <=> GDP + G00081 (R06076, EC 2.4.1.152). Catalysed by 4-galactosyl-N-acetylglucosaminide 3-alpha-L-fucosyltransferase: FucTC (124182560).
- (Gal)3 (Glc)1 (GlcNAc)2 (LFuc)2 (Cer)1 => Trifucosyl Lewis y. GDP-L-fucose + G00081 <=> GDP + Trifucosyl Lewis y (R06227, EC 2.4.1.152). Catalysed by 4-galactosyl-N-acetylglucosaminide 3-alpha-L-fucosyltransferase: FucTC.
- nLc6Cer => V3Fuc-nLc6Cer. GDP-L-fucose + nLc6Cer <=> GDP + V3Fuc-nLc6Cer (R06038, EC 2.4.1.152). Catalysed by 4-galactosyl-N-acetylglucosaminide 3-alpha-L-fucosyltransferase: FucTC.
- V3Fuc-nLc6Cer => V3Fuc,III3Fuc-nLc6Cer. GDP-L-fucose + V3Fuc-nLc6Cer <=> GDP + V3Fuc,III3Fuc-nLc6Cer (R06221, EC 2.4.1.152). Catalysed by 4-galactosyl-N-acetylglucosaminide 3-alpha-L-fucosyltransferase: FucTC.
- nLc6Cer => III3Fuc-nLc6Cer. GDP-L-fucose + nLc6Cer <=> GDP + III3Fuc-nLc6Cer (R06230, EC 2.4.1.152). Catalysed by 4-galactosyl-N-acetylglucosaminide 3-alpha-L-fucosyltransferase: FucTC.
- IV3Gala-nLc4-Cer => Type II B antigen. GDP-L-fucose + IV3Gala-nLc4-Cer <=> GDP + Type II B antigen (R06027, EC 2.4.1.-). Catalysed by galactoside 2-L-fucosyltransferase 1/2: 124184711.
- Paragloboside => IV2Fuc-nLc4Cer. GDP-L-fucose + Paragloboside <=> GDP + IV2Fuc-nLc4Cer (R06024, EC 2.4.1.69). Catalysed by galactoside 2-L-fucosyltransferase 1/2: 124184711.
- IV2Fuc-nLc4Cer => III3,IV2Fuc-nLc4Cer. GDP-L-fucose + IV2Fuc-nLc4Cer <=> GDP + III3,IV2Fuc-nLc4Cer (R06095, EC 2.4.1.152). Catalysed by 4-galactosyl-N-acetylglucosaminide 3-alpha-L-fucosyltransferase: FucTC.
- Paragloboside => III3Fuc-nLc4Cer. GDP-L-fucose + Paragloboside <=> GDP + III3Fuc-nLc4Cer (R06025, EC 2.4.1.152). Catalysed by 4-galactosyl-N-acetylglucosaminide 3-alpha-L-fucosyltransferase: FucTC.
- Paragloboside => IV4Gala-nLc4-Cer. UDP-D-galactose + Paragloboside <=> UDP + IV4Gala-nLc4-Cer (R11375, EC 2.4.1.228). Catalysed by lactosylceramide 4-alpha-galactosyltransferase: 124176810.
- Gal-TypeIIA glycolipid => Type IIIH glycolipid. GDP-L-fucose + Gal-TypeIIA glycolipid <=> GDP + Type IIIH glycolipid (R06031, EC 2.4.1.69). Catalysed by galactoside 2-L-fucosyltransferase 1/2: 124184711.
- nLc8Cer => (Gal)4 (Glc)1 (GlcNAc)3 (LFuc)1 (Cer)1. GDP-L-fucose + nLc8Cer <=> GDP + G00084 (R06039, EC 2.4.1.152). Catalysed by 4-galactosyl-N-acetylglucosaminide 3-alpha-L-fucosyltransferase: FucTC.
- (Gal)4 (Glc)1 (GlcNAc)3 (LFuc)1 (Cer)1 => (Gal)4 (Glc)1 (GlcNAc)3 (LFuc)2 (Cer)1. GDP-L-fucose + G00084 <=> GDP + G00085 (R06222, EC 2.4.1.152). Catalysed by 4-galactosyl-N-acetylglucosaminide 3-alpha-L-fucosyltransferase: FucTC.
- (Gal)4 (Glc)1 (GlcNAc)3 (LFuc)2 (Cer)1 => (Gal)4 (Glc)1 (GlcNAc)3 (LFuc)3 (Cer)1. GDP-L-fucose + G00085 <=> GDP + G00086 (R06224, EC 2.4.1.152). Catalysed by 4-galactosyl-N-acetylglucosaminide 3-alpha-L-fucosyltransferase: FucTC.
- (Gal)4 (GalNAc)1 (Glc)1 (GlcNAc)2 (LFuc)1 (Cer)1 => (Gal)4 (GalNAc)1 (Glc)1 (GlcNAc)2 (LFuc)2 (Cer)1. GDP-L-fucose + G00073 <=> GDP + G00074 (R06041, EC 2.4.1.69). Catalysed by galactoside 2-L-fucosyltransferase 1/2: 124184711.
- GDP-L-fucose + iso-nLc8Cer <=> GDP + Monofucosyllactoisooctaosylceramide (R06085, EC 2.4.1.69). Catalysed by galactoside 2-L-fucosyltransferase 1/2: 124184711.
- GDP-L-fucose + Monofucosyllactoisooctaosylceramide <=> GDP + G00079 (R06086, EC 2.4.1.69). Catalysed by galactoside 2-L-fucosyltransferase 1/2: 124184711.
- GDP-L-fucose + iso-nLc8Cer <=> GDP + Monofucosyllactoisooctaosylceramide (R06089, EC 2.4.1.69). Catalysed by galactoside 2-L-fucosyltransferase 1/2: 124184711.
- GDP-L-fucose + Monofucosyllactoisooctaosylceramide <=> GDP + G00079 (R06090, EC 2.4.1.69). Catalysed by galactoside 2-L-fucosyltransferase 1/2: 124184711.

Name of this pathway: Glycosphingolipid biosynthesis - lacto and neolacto series - Neodiprion fabricii
KEGG pathway nfb00601
Class: Metabolism > Glycan biosynthesis and metabolism
